Organism: Zea mays Oh7B
Source: MaizeGDB_E2P2_Oh7B E2P2 pathway table (computationally predicted pathway/genome database)

Steps:
1. protoheme + 3 dioxygen + 6 reduced ferredoxin [iron-sulfur] cluster + 8 H+ => biliverdin-IX-α + Fe2+ + carbon monoxide + 6 oxidized ferredoxin [iron-sulfur] cluster + 3 H2O (EC 1.14.15.20)
   no enzyme is linked to this step in the database
2. biliverdin-IX-α + 2 reduced ferredoxin [iron-sulfur] cluster + 2 H+ => (3Z)-phytochromobilin + 2 oxidized ferredoxin [iron-sulfur] cluster (EC 1.3.7.4)
   enzyme: phytochromobilin:ferredoxin oxidoreductase, encoded by Zm00038ab371490
3. (3Z)-phytochromobilin => (3E)-phytochromobilin (EC 5.2.1)
   no enzyme is linked to this step in the database

Genes (1): Zm00038ab371490

This is the pathway phytochromobilin biosynthesis

Identifier: PWY-7170
Pathway class: Cofactor, Carrier, and Vitamin Biosynthesis
Linked pathways: protoheme -> heme b biosynthesis I (aerobic)
Evidence in the reference record: experimental
References: PMID 16428602

Summary (from the reference record of this pathway):
Phytochromes are photoreceptors that respond to red and far-red light in photosynthetic organisms. Phytochromes are dimeric proteins with each monomer covalently attached with a bilin chromophore [PMID 16387836, 20534495]. The plant bilin chromophore (3E)-phytochromobilin is synthesized from heme in the chloroplast. The assembly of phytochrome occurs in the cytoplasm. The committed step in phytochromobilin biosynthesis is catalyzed by heme oxygenase (HO). Although HOs with other regiospecificities were known from bacteria and insects, the Arabidopsis HOs were shown to only produce biliverdin (BV) IXalpha isomer from heme [PMID 19860740]. BV is subsequently reduced in plants to (3Z)- and (3E)-phytochromobilin [PMID 7744741]. It's not clear whether the isomerization of (3Z) to (3E)-phytochromobilin is enzyme catalyzed or spontaneous. Different BV reductases with unique double bond specificities found in different organisms divert BV to distinct end products, such as bilirubin in mammals, phycocyanobilin and phycoerythrobilin in cyanobacteria and red algae, and phytochromobilin in plants and green algae [PMID 11283349].
